# Histidine metabolism - Symmachiella dynata
KEGG pathway sdyn00340
Organism: Symmachiella dynata (Prokaryotes > Bacteria > Planctomycetota > Symmachiella)
Projected from a reference pathway through KEGG orthologs, so not all of it need apply to this organism.
Class: Metabolism > Amino acid metabolism

## Histidine biosynthesis, PRPP => histidine (module M00026, partly present)
1) 5-Phospho-alpha-D-ribose 1-diphosphate <=> 1-(5-Phospho-D-ribosyl)-ATP. 1-(5-Phospho-D-ribosyl)-ATP + Diphosphate <=> ATP + 5-Phospho-alpha-D-ribose 1-diphosphate (R01071, EC 2.4.2.17). Catalysed by ATP phosphoribosyltransferase: hisG (Mal52_35000).
2) 1-(5-Phospho-D-ribosyl)-ATP => Phosphoribosyl-AMP. Reaction R04035. No gene is listed for this step.
3) Phosphoribosyl-AMP => 5-(5-Phospho-D-ribosylaminoformimino)-1-(5-phosphoribosyl)-imidazole-4-carboxamide. Reaction R04037. No gene is listed for this step.
4) 5-(5-Phospho-D-ribosylaminoformimino)-1-(5-phosphoribosyl)-imidazole-4-carboxamide <=> N-(5'-Phospho-D-1'-ribulosylformimino)-5-amino-1-(5''-phospho-D-ribosyl)-4-imidazolecarboxamide (R04640, EC 5.3.1.16). Catalysed by phosphoribosylformimino-5-aminoimidazole carboxamide ribotide isomerase: hisA_1 (Mal52_03450), hisA_2 (Mal52_36450).
5) N-(5'-Phospho-D-1'-ribulosylformimino)-5-amino-1-(5''-phospho-D-ribosyl)-4-imidazolecarboxamide => D-erythro-1-(Imidazol-4-yl)glycerol 3-phosphate. N-(5'-Phospho-D-1'-ribulosylformimino)-5-amino-1-(5''-phospho-D-ribosyl)-4-imidazolecarboxamide + L-Glutamine <=> D-erythro-1-(Imidazol-4-yl)glycerol 3-phosphate + 1-(5'-Phosphoribosyl)-5-amino-4-imidazolecarboxamide + L-Glutamate (R04558, EC 4.3.2.10). Catalysed by imidazole glycerol-phosphate synthase subunit HisF: hisF (Mal52_14460); imidazole glycerol-phosphate synthase subunit HisH: hisH1 (Mal52_36460).
6) D-erythro-1-(Imidazol-4-yl)glycerol 3-phosphate => 3-(Imidazol-4-yl)-2-oxopropyl phosphate. D-erythro-1-(Imidazol-4-yl)glycerol 3-phosphate <=> 3-(Imidazol-4-yl)-2-oxopropyl phosphate + H2O (R03457, EC 4.2.1.19). Catalysed by imidazoleglycerol-phosphate dehydratase: hisB (Mal52_16130).
7) 3-(Imidazol-4-yl)-2-oxopropyl phosphate <=> L-Histidinol phosphate. L-Histidinol phosphate + 2-Oxoglutarate <=> 3-(Imidazol-4-yl)-2-oxopropyl phosphate + L-Glutamate (R03243, EC 2.6.1.9). Catalysed by histidinol-phosphate aminotransferase: hisC (Mal52_16120).
8) L-Histidinol phosphate => L-Histidinol. L-Histidinol phosphate + H2O <=> L-Histidinol + Orthophosphate (R03013, EC 3.1.3.15). Catalysed by histidinol-phosphatase: hisN (Mal52_44050).
9) L-Histidinol => L-Histidinal. L-Histidinol + NAD+ <=> L-Histidinal + NADH + H+ (R03012, EC 1.1.1.23). Catalysed by histidinol dehydrogenase: hisD (Mal52_28440).
10) L-Histidinal => L-Histidine. L-Histidinal + H2O + NAD+ <=> L-Histidine + NADH + H+ (R01163, EC 1.1.1.23). Catalysed by histidinol dehydrogenase: hisD.

## Further reactions
  L-Histidine => Hercynine. L-Histidine + 3 S-Adenosyl-L-methionine + H+ <=> Hercynine + 3 S-Adenosyl-L-homocysteine (R01169, EC 2.1.1.44). Catalysed by L-histidine Nalpha-methyltransferase: egtD (Mal52_00740).
  Imidazole-4-acetaldehyde => Imidazole-4-acetate. Imidazole-4-acetaldehyde + NAD+ + H2O <=> Imidazole-4-acetate + NADH + H+ (R04065, EC 1.2.1.3). Catalysed by aldehyde dehydrogenase (NAD+): puuC (Mal52_19930).
